spermine biosynthesis

Organism: Zea mays Ky21
Source: MaizeGDB_E2P2_Ky21 E2P2 pathway table (computationally predicted pathway/genome database)

Reactions in order:
1. S-adenosyl-L-methionine + H+ => S-adenosyl 3-(methylsulfanyl)propylamine + CO2 (EC 4.1.1.50; SAMDECARB-RXN)
   enzyme: adenosylmethionine decarboxylase, encoded by Zm00031ab081390, Zm00031ab105390, Zm00031ab118790, Zm00031ab191400, Zm00031ab326500, Zm00031ab326510, Zm00031ab443650
2. spermidine + S-adenosyl 3-(methylsulfanyl)propylamine => H+ + spermine + S-methyl-5'-thioadenosine (EC 2.5.1.22; SPERMINE-SYNTHASE-RXN)
   enzyme: spermine synthase, encoded by Zm00031ab212290, Zm00031ab239450, Zm00031ab398060

Genes (10): Zm00031ab081390, Zm00031ab105390, Zm00031ab118790, Zm00031ab191400, Zm00031ab326500, Zm00031ab326510, Zm00031ab443650, Zm00031ab212290, Zm00031ab239450, Zm00031ab398060

Identifier: ARGSPECAT-PWY
Pathway class: Amide, Amidine, Amine, and Polyamine Biosynthesis
Linked pathways: spermine -> β-alanine biosynthesis; S-adenosyl-L-methionine -> S-adenosyl-L-methionine biosynthesis; spermidine -> spermidine biosynthesis I
Evidence in the reference record: experimental
References: PMID 3157043, 9573363

Summary (from the reference record of this pathway):
General Information: The polyamines (the most common of which are putrescine, spermidine and spermine) are a group of positively charged organic polycations that are involved in many biological processes, including binding to nucleic acids, stabilizing membranes, and stimulating several enzymes. In plants, polyamines have been involved in senescence and morphogenesis [PMID 11537482]. Their specific molecular functions in vivo are however not yet fully understood. putrescine and spermidine are found in all life forms, and spermine is found mostly in eukaryotes. spermine is formed by the addition of a propylamine moiety to spermidine, catalyzed by an aminopropyltransferase termed spermine synthase. The propylamine group is transferred from S-adenosyl 3-(methylthio)propylamine, which is produced by the action of the pyruvoyl-containing enzyme adenosylmethionine decarboxylase. The other product of the aminopropyltransferase reaction is S-methyl-5'-thioadenosine (MTA), which is recycled back to L-methionine.
